L-tryptophan biosynthesis in Bacillus swezeyi

Class: Amino-acid biosynthesis. Proteins placed by automatic annotation (unreviewed entries).

Sub-pathway: L-tryptophan from chorismate
Step 1 of 5: anthranilate synthase (EC 4.1.3.27). Genes: trpE (BW143_15185, A0A1R1S2U7)
  chorismate + L-glutamine = anthranilate + pyruvate + L-glutamate + H(+) [RHEA:21732]
Step 2 of 5: anthranilate phosphoribosyltransferase (EC 2.4.2.18). Genes: trpD (BW143_15180, A0A1R1QG09)
  N-(5-phospho-beta-D-ribosyl)anthranilate + diphosphate = 5-phospho-alpha-D-ribose 1-diphosphate + anthranilate [RHEA:11768]
Step 3 of 5: phosphoribosylanthranilate isomerase (EC 5.3.1.24). Genes: trpF (BW143_15170, A0A1R1QFY4)
  N-(5-phospho-beta-D-ribosyl)anthranilate = 1-(2-carboxyphenylamino)-1-deoxy-D-ribulose 5-phosphate [RHEA:21540]
Step 4 of 5: indole-3-glycerol-phosphate synthase (EC 4.1.1.48). Genes: trpC (BW143_15175, A0A1R1QFS4)
  1-(2-carboxyphenylamino)-1-deoxy-D-ribulose 5-phosphate + H(+) = (1S,2R)-1-C-(indol-3-yl)glycerol 3-phosphate + CO2 + H2O [RHEA:23476]
Step 5 of 5: tryptophan synthase (EC 4.2.1.20). Genes: trpA (BW143_15160, A0A1R1QFR8), trpB (BW143_15165, A0A1R1S2L0)
  (1S,2R)-1-C-(indol-3-yl)glycerol 3-phosphate + L-serine = D-glyceraldehyde 3-phosphate + L-tryptophan + H2O [RHEA:10532]
